Organism: Capsella grandiflora
Source: CgrandifloraCyc enzyme list, placed on PMN pathways by enzyme name (computationally predicted pathway/genome database)

Steps:
1. methylglyoxal + glutathione => (R)-S-lactoylglutathione (EC 4.4.1.5)
   enzyme: glyoxalase I, encoded by Cagra.9128s0001, Cagra.1125s0014, Cagra.0568s0091, Cagra.1194s0031, Cagra.1626s0057, Cagra.4395s0001
2. (R)-S-lactoylglutathione + H2O => H+ + glutathione + (R)-lactate (EC 3.1.2.6)
   enzyme: Hydroxyacylglutathione hydrolase, encoded by Cagra.6952s0015, Cagra.3706s0029, Cagra.1671s0241, Cagra.0844s0049, Cagra.3392s0020, Cagra.8632s0013
3. (R)-lactate + 2 oxidized c-type cytochrome => pyruvate + 2 reduced c-type cytochrome + 2 H+ (EC 1.1.2.4)
   enzyme: lactate dehydrogenase, encoded by Cagra.2117s0006

Genes (13): Cagra.9128s0001, Cagra.1125s0014, Cagra.0568s0091, Cagra.1194s0031, Cagra.1626s0057, Cagra.4395s0001, Cagra.6952s0015, Cagra.3706s0029, Cagra.1671s0241, Cagra.0844s0049, Cagra.3392s0020, Cagra.8632s0013, Cagra.2117s0006

Pathway name: methylglyoxal degradation VIII

Identifier: PWY-5386-1
Synonyms: glyoxalase pathway; methylglyoxal catabolism
Pathway class: Aldehyde Degradation; Methylglyoxal Detoxification
Evidence in the reference record: computational, experimental
References: PMID 8824231, 9261170

Summary (from the reference record of this pathway):
Methylglyoxal is toxic compound that is formed as a by-product of glycolysis from triose phosphates through the action of triose-phosphate isomerase. One route by which methylglyoxal can be catabolized is a glyoxalase system in which methylglyoxal is condensed with glutathione to give S-D-lactoylglutathione by the action of glyoxalase I (GLO1) [PMID 8824231], and the glutathione thiolester is then hydrolyzed to lactic acid and glutathione by glyoxalase II (GLO2 and GLO4) [PMID 9261170]. The GLO2 gene is expressed on both glucose and glycerol and the active Glo2p protein is localized in the cytoplasm. The GLO4 gene is only active on glycerol and the active Glo4p is localized in the mitochondrial matrix [PMID 9261170]. Deletion of either GLO1 or GLO2 and GLO4 results in increased sensitivity to exogenous methylglyoxal [PMID 8824231][PMID 9261170].
